# Cysteine and methionine metabolism - Aerophototrophica crusticola
KEGG pathway acru00270
Organism: Aerophototrophica crusticola (Prokaryotes > Bacteria > Alphaproteobacteria > Aerophototrophica)
Projected from a reference pathway through KEGG orthologs, so not all of it need apply to this organism.
Only part of this genome's gene assignments is listed here.
Class: Metabolism > Amino acid metabolism

## Reactions
* 5-Methylthio-D-ribose => S-Methyl-5-thio-D-ribose 1-phosphate. ATP + 5-Methylthio-D-ribose <=> ADP + S-Methyl-5-thio-D-ribose 1-phosphate (R04143, EC 2.7.1.100). Catalysed by 5-methylthioribose kinase: HHL28_15620.
* 5'-Methylthioadenosine => S-Methyl-5-thio-D-ribose 1-phosphate. 5'-Methylthioadenosine + Orthophosphate <=> Adenine + S-Methyl-5-thio-D-ribose 1-phosphate (R01402, EC 2.4.2.28). Catalysed by purine-nucleoside/S-methyl-5'-thioadenosine phosphorylase / adenosine deaminase: pgeF (HHL28_10335).
* L-Aspartate 4-semialdehyde <=> L-Homoserine. L-Homoserine + NAD+ <=> L-Aspartate 4-semialdehyde + NADH + H+ (R01773, EC 1.1.1.3). Catalysed by homoserine dehydrogenase: HHL28_05965.
* L-Aspartate 4-semialdehyde <=> L-Homoserine. L-Homoserine + NADP+ <=> L-Aspartate 4-semialdehyde + NADPH + H+ (R01775, EC 1.1.1.3). Catalysed by homoserine dehydrogenase: HHL28_05965.
* L-Cystathionine => L-Homocysteine. L-Cystathionine + H2O <=> L-Homocysteine + Ammonia + Pyruvate (R01286, EC 4.4.1.13). Catalysed by cysteine-S-conjugate beta-lyase: metC (HHL28_07270).
* L-Homocysteine => L-Methionine. 5-Methyltetrahydrofolate + L-Homocysteine <=> Tetrahydrofolate + L-Methionine (R00946, EC 2.1.1.13). Catalysed by 5-methyltetrahydrofolate--homocysteine methyltransferase: metH (HHL28_01795).
* L-Cystathionine <=> L-Cysteine. L-Cystathionine + H2O <=> L-Cysteine + Ammonia + 2-Oxobutanoate (R01001, EC 4.4.1.1). Catalysed by cystathionine gamma-lyase: HHL28_10930.
* O-Acetyl-L-serine + Hydrogen sulfide => L-Cysteine. O-Acetyl-L-serine + Hydrogen sulfide <=> L-Cysteine + Acetate (R00897, EC 2.5.1.47). Catalysed by cysteine synthase: HHL28_07250.
* 2-Oxobutanoate <=> (S)-2-Aminobutanoate. (S)-2-Aminobutanoate + 2-Oxoglutarate <=> 2-Oxobutanoate + L-Glutamate (R10991, EC 2.6.1.42). Catalysed by branched-chain amino acid aminotransferase: HHL28_10325.
* O-Succinyl-L-homoserine => L-Homocysteine. O-Succinyl-L-homoserine + Hydrogen sulfide <=> L-Homocysteine + Succinate (R01288, EC 2.5.1.-). Catalysed by O-succinylhomoserine sulfhydrylase: metZ (HHL28_16650).
* L-Cysteine <=> Pyruvate. L-Cysteine + H2O <=> Hydrogen sulfide + Pyruvate + Ammonia (R00782, EC 4.4.1.1, 4.4.1.13). Catalysed by cystathionine gamma-lyase: HHL28_10930; cysteine-S-conjugate beta-lyase: metC.
* Mercaptopyruvate => Pyruvate. Mercaptopyruvate + Thioredoxin <=> Hydrogen sulfide + Pyruvate + Thioredoxin disulfide (R03105, EC 2.8.1.2). Catalysed by thiosulfate/3-mercaptopyruvate sulfurtransferase: sseA (HHL28_07260).
* L-Cystine => Thiocysteine. L-Cystine + H2O <=> Pyruvate + Ammonia + Thiocysteine (R02408, EC 4.4.1.1, 4.4.1.13). Catalysed by cystathionine gamma-lyase: HHL28_10930; cysteine-S-conjugate beta-lyase: metC.
* O-Phospho-L-serine <=> 3-Phosphonooxypyruvate. O-Phospho-L-serine + 2-Oxoglutarate <=> 3-Phosphonooxypyruvate + L-Glutamate (R04173, EC 2.6.1.52). Catalysed by phosphoserine aminotransferase: HHL28_11205.
* O-Phospho-L-serine => L-Cysteine. O-Phospho-L-serine + Hydrogen sulfide <=> L-Cysteine + Orthophosphate (R07274, EC 2.5.1.47). Catalysed by cysteine synthase: HHL28_07250.
* (2R)-3-Sulfolactate <=> 3-Sulfopyruvate. (2R)-3-Sulfolactate + NAD+ <=> 3-Sulfopyruvate + NADH + H+ (R07136, EC 1.1.1.37). Catalysed by malate dehydrogenase: mdh (HHL28_01245).
